# Phosphatidylinositol signaling system - Ursus maritimus (polar bear)
KEGG pathway umr04070
Organism: Ursus maritimus (polar bear) (Eukaryotes > Animals > Mammals > Carnivora)
Genes are placed on KEGG's reference pathway by orthology. The organism may not use every step.
Class: Environmental Information Processing > Signal transduction

## Reactions
* 1D-myo-Inositol 3-phosphate => myo-Inositol. 1D-myo-Inositol 3-phosphate + H2O <=> myo-Inositol + Orthophosphate (R01187, EC 3.1.3.25). Catalysed by myo-inositol-1(or 4)-monophosphatase: IMPA1 (103661458), IMPA2 (103673367).
* myo-Inositol + CDP-diacylglycerol => 1-Phosphatidyl-D-myo-inositol. CDP-diacylglycerol + myo-Inositol <=> CMP + 1-Phosphatidyl-D-myo-inositol (R01802, EC 2.7.8.11). Catalysed by CDP-diacylglycerol--inositol 3-phosphatidyltransferase: CDIPT (103657844).
* 1-Phosphatidyl-D-myo-inositol => 1,2-Diacyl-sn-glycerol + Inositol 1-phosphate. 1-Phosphatidyl-D-myo-inositol + H2O <=> Inositol 1-phosphate + 1,2-Diacyl-sn-glycerol (R03332, EC 3.1.4.11). Catalysed by phosphatidylinositol phospholipase C, gamma-1: PLCG1 (103669754); phosphatidylinositol phospholipase C, delta: PLCD4 (103662760), PLCD3 (103665878), PLCD1 (103682206); phosphatidylinositol phospholipase C, beta: 103673552, PLCB1 (103674425), PLCB4 (103674426), PLCB3 (103679549), 121099746; phosphatidylinositol phospholipase C, gamma-2: PLCG2 (103662093); phosphatidylinositol phospholipase C, epsilon: PLCE1 (103667971); phosphatidylinositol phospholipase C, zeta: PLCZ1 (103677800).
* Inositol 1-phosphate => myo-Inositol. Inositol 1-phosphate + H2O <=> myo-Inositol + Orthophosphate (R01185, EC 3.1.3.25). Catalysed by myo-inositol-1(or 4)-monophosphatase: IMPA1, IMPA2.
* 1,2-Diacyl-sn-glycerol => Phosphatidate. ATP + 1,2-Diacyl-sn-glycerol <=> ADP + Phosphatidate (R02240, EC 2.7.1.107). Catalysed by diacylglycerol kinase (ATP): DGKB (103658830), DGKD (103662659), DGKK (103667275), DGKE (103667474), DGKI (103669115), DGKZ (103672392), DGKG (103676060), DGKQ (103676883), DGKH (103677563), DGKA (103682485).
* Phosphatidate => CDP-diacylglycerol. CTP + Phosphatidate <=> Diphosphate + CDP-diacylglycerol (R01799, EC 2.7.7.41). Catalysed by phosphatidate cytidylyltransferase: CDS1 (103665424), CDS2 (103674538).
* 1-Phosphatidyl-D-myo-inositol => 1-Phosphatidyl-1D-myo-inositol 4-phosphate. ATP + 1-Phosphatidyl-D-myo-inositol <=> ADP + 1-Phosphatidyl-1D-myo-inositol 4-phosphate (R03361, EC 2.7.1.67). Catalysed by phosphatidylinositol 4-kinase A: PI4KA (103669225); phosphatidylinositol 4-kinase type 2: PI4K2B (103658376), PI4K2A (103658848); phosphatidylinositol 4-kinase B: PI4KB (103667515).
* 1-Phosphatidyl-1D-myo-inositol 4-phosphate => 1-Phosphatidyl-D-myo-inositol 4,5-bisphosphate. ATP + 1-Phosphatidyl-1D-myo-inositol 4-phosphate <=> ADP + 1-Phosphatidyl-D-myo-inositol 4,5-bisphosphate (R03469, EC 2.7.1.68). Catalysed by 1-phosphatidylinositol-4-phosphate 5-kinase: PIP5K1B (103663244), PIP5K1A (103667518), PIP5K1C (103681825).
* 1-Phosphatidyl-D-myo-inositol 4,5-bisphosphate => D-myo-Inositol 1,4,5-trisphosphate + 1,2-Diacyl-sn-glycerol. 1-Phosphatidyl-D-myo-inositol 4,5-bisphosphate + H2O <=> D-myo-Inositol 1,4,5-trisphosphate + 1,2-Diacyl-sn-glycerol (R03435, EC 3.1.4.11). Catalysed by phosphatidylinositol phospholipase C, gamma-1: PLCG1; phosphatidylinositol phospholipase C, delta: PLCD4, PLCD3, PLCD1; phosphatidylinositol phospholipase C, beta: 103673552, PLCB1, PLCB4, PLCB3, 121099746; phosphatidylinositol phospholipase C, gamma-2: PLCG2; phosphatidylinositol phospholipase C, epsilon: PLCE1; phosphatidylinositol phospholipase C, zeta: PLCZ1.
* D-myo-Inositol 1,4,5-trisphosphate => 1D-myo-Inositol 1,4-bisphosphate. D-myo-Inositol 1,4,5-trisphosphate + H2O <=> 1D-myo-Inositol 1,4-bisphosphate + Orthophosphate (R03394, EC 3.1.3.56). Catalysed by inositol polyphosphate 5-phosphatase INPP5A: INPP5A (103658509).
* 1D-myo-Inositol 1,4-bisphosphate => myo-Inositol 4-phosphate. 1D-myo-Inositol 1,3,4-trisphosphate + H2O <=> D-myo-Inositol 3,4-bisphosphate + Orthophosphate (R03427, EC 3.1.3.57). Catalysed by inositol polyphosphate 1-phosphatase: INPP1 (103659679).
* myo-Inositol 4-phosphate => myo-Inositol. myo-Inositol 4-phosphate + H2O <=> myo-Inositol + Orthophosphate (R01186, EC 3.1.3.25). Catalysed by myo-inositol-1(or 4)-monophosphatase: IMPA1, IMPA2.
* D-myo-Inositol 1,4,5-trisphosphate => 1D-myo-Inositol 1,3,4,5-tetrakisphosphate. ATP + D-myo-Inositol 1,4,5-trisphosphate <=> ADP + 1D-myo-Inositol 1,3,4,5-tetrakisphosphate (R03433, EC 2.7.1.127). Catalysed by 1D-myo-inositol-triphosphate 3-kinase: ITPKC (103661102), ITPKB (103669029), 103673539.
* 1D-myo-Inositol 1,3,4,5-tetrakisphosphate => 1D-myo-Inositol 1,3,4-trisphosphate. 1D-myo-Inositol 1,3,4,5-tetrakisphosphate + H2O <=> 1D-myo-Inositol 1,3,4-trisphosphate + Orthophosphate (R03430, EC 3.1.3.56). Catalysed by inositol polyphosphate 5-phosphatase INPP5A: INPP5A.
* 1D-myo-Inositol 1,3,4-trisphosphate => D-myo-Inositol 3,4-bisphosphate. 1D-myo-Inositol 1,4-bisphosphate + H2O <=> myo-Inositol 4-phosphate + Orthophosphate (R03393, EC 3.1.3.57). Catalysed by inositol polyphosphate 1-phosphatase: INPP1.
* 1D-myo-Inositol 1,3,4-trisphosphate => 1D-myo-Inositol 1,3,4,6-tetrakisphosphate. ATP + 1D-myo-Inositol 1,3,4-trisphosphate <=> ADP + 1D-myo-Inositol 1,3,4,6-tetrakisphosphate (R03429, EC 2.7.1.159). Catalysed by inositol-1,3,4-trisphosphate 5/6-kinase / inositol-tetrakisphosphate 1-kinase: ITPK1 (103673773).
* 1D-myo-Inositol 1,3,4,6-tetrakisphosphate => 1D-myo-Inositol 1,3,4,5,6-pentakisphosphate. ATP + 1D-myo-Inositol 1,3,4,6-tetrakisphosphate <=> ADP + 1D-myo-Inositol 1,3,4,5,6-pentakisphosphate (R03478, EC 2.7.1.140). Catalysed by inositol-polyphosphate multikinase: IPMK (103667727).
* 1D-myo-Inositol 1,3,4,5,6-pentakisphosphate => Phytic acid. Phytic acid + ADP <=> 1D-myo-Inositol 1,3,4,5,6-pentakisphosphate + ATP (R05202, EC 2.7.1.158). Catalysed by inositol-pentakisphosphate 2-kinase: IPPK (103663296).
* Phytic acid => 1-Diphosinositol pentakisphosphate. ATP + Phytic acid <=> ADP + 1-Diphosinositol pentakisphosphate (R05799, EC 2.7.4.24). Catalysed by inositol-hexakisphosphate/diphosphoinositol-pentakisphosphate 1-kinase: PPIP5K2 (103656469), PPIP5K1 (103673397).
* 1-Diphosinositol pentakisphosphate => 1D-myo-Inositol 1,5-bis(diphosphate) 2,3,4,6-tetrakisphosphate. ATP + 1-Diphosinositol pentakisphosphate <=> ADP + 1D-myo-Inositol 1,5-bis(diphosphate) 2,3,4,6-tetrakisphosphate (R10548, EC 2.7.4.21). Catalysed by inositol-hexakisphosphate 5-kinase: IP6K3 (103665480), IP6K1 (103674816), IP6K2 (103674842).
* Phytic acid => 5-PP-InsP5. ATP + Phytic acid <=> ADP + 5-PP-InsP5 (R09087, EC 2.7.4.21). Catalysed by inositol-hexakisphosphate 5-kinase: IP6K3, IP6K1, IP6K2.
* 5-PP-InsP5 => 1D-myo-Inositol 1,5-bis(diphosphate) 2,3,4,6-tetrakisphosphate. ATP + 5-PP-InsP5 <=> ADP + 1D-myo-Inositol 1,5-bis(diphosphate) 2,3,4,6-tetrakisphosphate (R08964, EC 2.7.4.24). Catalysed by inositol-hexakisphosphate/diphosphoinositol-pentakisphosphate 1-kinase: PPIP5K2, PPIP5K1.
* 1D-myo-Inositol 1,3,4-trisphosphate => D-myo-Inositol 1,3-bisphosphate. 1D-myo-Inositol 1,3,4-trisphosphate + H2O <=> D-myo-Inositol 1,3-bisphosphate + Orthophosphate (R10950, EC 3.1.3.66). Catalysed by inositol polyphosphate-4-phosphatase: INPP4B (103657978), INPP4A (103671184).
* D-myo-Inositol 1,3-bisphosphate => Inositol 1-phosphate. D-myo-Inositol 1,3-bisphosphate + H2O <=> Inositol 1-phosphate + Orthophosphate (R03330, EC 3.1.3.64). Catalysed by myotubularin: MTM1 (103662562).
* 1D-myo-Inositol 1,3,4,5-tetrakisphosphate => 1D-myo-Inositol 1,3,4,5,6-pentakisphosphate. ATP + 1D-myo-Inositol 1,3,4,5-tetrakisphosphate <=> ADP + 1D-myo-Inositol 1,3,4,5,6-pentakisphosphate (R10953, EC 2.7.1.151). Catalysed by inositol-polyphosphate multikinase: IPMK.
* D-myo-Inositol 1,4,5-trisphosphate => 1D-myo-Inositol 1,4,5,6-tetrakisphosphate. ATP + D-myo-Inositol 1,4,5-trisphosphate <=> ADP + 1D-myo-Inositol 1,4,5,6-tetrakisphosphate (R05800, EC 2.7.1.151). Catalysed by inositol-polyphosphate multikinase: IPMK.
* 1D-myo-Inositol 1,4,5,6-tetrakisphosphate => 1D-myo-Inositol 1,3,4,5,6-pentakisphosphate. ATP + 1D-myo-Inositol 1,4,5,6-tetrakisphosphate <=> ADP + 1D-myo-Inositol 1,3,4,5,6-pentakisphosphate (R05801, EC 2.7.1.151). Catalysed by inositol-polyphosphate multikinase: IPMK.
* 1-Phosphatidyl-D-myo-inositol 4,5-bisphosphate => 1-Phosphatidyl-1D-myo-inositol 4-phosphate. 1-Phosphatidyl-D-myo-inositol 4,5-bisphosphate + H2O <=> 1-Phosphatidyl-1D-myo-inositol 4-phosphate + Orthophosphate (R04404, EC 3.1.3.36). Catalysed by inositol polyphosphate 5-phosphatase INPP5B/F: INPP5B (103666367), OCRL (103667611); inositol polyphosphate 5-phosphatase INPP5E: INPP5E (103675239); synaptojanin: SYNJ2 (103660907), SYNJ1 (103673106).
* 1-Phosphatidyl-1D-myo-inositol 4-phosphate => 1-Phosphatidyl-1D-myo-inositol 3,4-bisphosphate. ATP + 1-Phosphatidyl-1D-myo-inositol 4-phosphate <=> ADP + 1-Phosphatidyl-1D-myo-inositol 3,4-bisphosphate (R05795, EC 2.7.1.154). Catalysed by phosphatidylinositol-4-phosphate 3-kinase: PIK3C2B (103671007), PIK3C2G (103677799), PIK3C2A (103679391); phosphoinositide-3-kinase regulatory subunit alpha/beta/delta: PIK3R1 (103663617), PIK3R3 (103670766), PIK3R2 (103675162).
* 1-Phosphatidyl-1D-myo-inositol 3,4-bisphosphate => 1-Phosphatidyl-1D-myo-inositol 3-phosphate. D-myo-Inositol 3,4-bisphosphate + H2O <=> 1D-myo-Inositol 3-phosphate + Orthophosphate (R04372, EC 3.1.3.66). Catalysed by inositol polyphosphate-4-phosphatase: INPP4B, INPP4A.
* 1-Phosphatidyl-1D-myo-inositol 3-phosphate => 1-Phosphatidyl-D-myo-inositol. 1-Phosphatidyl-1D-myo-inositol 3-phosphate + H2O <=> 1-Phosphatidyl-D-myo-inositol + Orthophosphate (R03363, EC 3.1.3.64, 3.1.3.67). Catalysed by myotubularin: MTM1; phosphatidylinositol-3,4,5-trisphosphate 3-phosphatase and dual-specificity protein phosphatase PTEN: 103661921.
* 1-Phosphatidyl-D-myo-inositol => 1-Phosphatidyl-1D-myo-inositol 3-phosphate. ATP + 1-Phosphatidyl-D-myo-inositol <=> ADP + 1-Phosphatidyl-1D-myo-inositol 3-phosphate (R03362, EC 2.7.1.137, 2.7.1.154). Catalysed by phosphatidylinositol 3-kinase: PIK3C3 (103663663); phosphatidylinositol-4-phosphate 3-kinase: PIK3C2B, PIK3C2G, PIK3C2A; phosphoinositide-3-kinase regulatory subunit alpha/beta/delta: PIK3R1, PIK3R3, PIK3R2.
* 1-Phosphatidyl-1D-myo-inositol 3-phosphate => 1-Phosphatidyl-1D-myo-inositol 3,5-bisphosphate. ATP + 1-Phosphatidyl-1D-myo-inositol 3-phosphate <=> ADP + 1-Phosphatidyl-1D-myo-inositol 3,5-bisphosphate (R05802, EC 2.7.1.150). Catalysed by 1-phosphatidylinositol-3-phosphate 5-kinase: PIKFYVE (103659810).
* 1-Phosphatidyl-1D-myo-inositol 3,5-bisphosphate => 1-Phosphatidyl-1D-myo-inositol 5-phosphate. 1-Phosphatidyl-1D-myo-inositol 3,5-bisphosphate + H2O <=> 1-Phosphatidyl-1D-myo-inositol 5-phosphate + Orthophosphate (R10928, EC 3.1.3.95). Catalysed by myotubularin: MTM1; myotubularin-related protein 1/2: MTMR2 (103660720), MTMR1 (103662580); myotubularin-related protein 3/4: MTMR3 (103659251), MTMR4 (103667349); myotubularin-related protein 6/7/8: MTMR6 (103664301), MTMR7 (103681375); myotubularin-related protein 14: MTMR14 (103669649).
* 1-Phosphatidyl-1D-myo-inositol 5-phosphate => 1-Phosphatidyl-D-myo-inositol 4,5-bisphosphate. ATP + 1-Phosphatidyl-1D-myo-inositol 5-phosphate <=> ADP + 1-Phosphatidyl-D-myo-inositol 4,5-bisphosphate (R05803, EC 2.7.1.149). Catalysed by 1-phosphatidylinositol-5-phosphate 4-kinase: PIP4K2C (103656938), PIP4K2B (103661240), PIP4K2A (103664233).
* 1-Phosphatidyl-D-myo-inositol 4,5-bisphosphate => Phosphatidylinositol-3,4,5-trisphosphate. ATP + 1-Phosphatidyl-D-myo-inositol 4,5-bisphosphate <=> ADP + Phosphatidylinositol-3,4,5-trisphosphate (R04545, EC 2.7.1.153). Catalysed by phosphatidylinositol-4,5-bisphosphate 3-kinase catalytic subunit alpha/beta/delta: PIK3CD (103666874), PIK3CA (103676125), PIK3CB (103678592); phosphoinositide-3-kinase regulatory subunit alpha/beta/delta: PIK3R1, PIK3R3, PIK3R2.
* Phosphatidylinositol-3,4,5-trisphosphate => 1-Phosphatidyl-D-myo-inositol 4,5-bisphosphate. Phosphatidylinositol-3,4,5-trisphosphate + H2O <=> 1-Phosphatidyl-D-myo-inositol 4,5-bisphosphate + Orthophosphate (R04513, EC 3.1.3.67). Catalysed by phosphatidylinositol-3,4,5-trisphosphate 3-phosphatase and dual-specificity protein phosphatase PTEN: 103661921.
* 1-Phosphatidyl-D-myo-inositol 4,5-bisphosphate => 1-Phosphatidyl-1D-myo-inositol 5-phosphate. 1-Phosphatidyl-D-myo-inositol 4,5-bisphosphate + H2O <=> 1-Phosphatidyl-1D-myo-inositol 5-phosphate + Orthophosphate (R08981, EC 3.1.3.78). Catalysed by phosphatidylinositol-4,5-bisphosphate 4-phosphatase: PIP4P1 (103656314), PIP4P2 (103661475).
* Phosphatidylinositol-3,4,5-trisphosphate => 1-Phosphatidyl-1D-myo-inositol 3,4-bisphosphate. Phosphatidylinositol-3,4,5-trisphosphate + H2O <=> 1-Phosphatidyl-1D-myo-inositol 3,4-bisphosphate + Orthophosphate (R09827, EC 3.1.3.36, 3.1.3.86). Catalysed by inositol polyphosphate 5-phosphatase INPP5B/F: INPP5B, OCRL; phosphatidylinositol-3,4,5-trisphosphate 5-phosphatase 1: INPP5D (103662839); phosphatidylinositol-3,4,5-trisphosphate 5-phosphatase 2: INPPL1 (103678107); inositol polyphosphate 5-phosphatase INPP5E: INPP5E; synaptojanin: SYNJ2, SYNJ1.
* 1-Phosphatidyl-1D-myo-inositol 3,4-bisphosphate => 1-Phosphatidyl-1D-myo-inositol 4-phosphate. 1-Phosphatidyl-1D-myo-inositol 3,4-bisphosphate + H2O <=> 1-Phosphatidyl-1D-myo-inositol 4-phosphate + Orthophosphate (R06875, EC 3.1.3.64). Catalysed by myotubularin: MTM1.
* 1-Phosphatidyl-1D-myo-inositol 4-phosphate => 1,2-Diacyl-sn-glycerol + 1D-myo-Inositol 1,4-bisphosphate. 1-Phosphatidyl-1D-myo-inositol 4-phosphate + H2O <=> 1D-myo-Inositol 1,4-bisphosphate + 1,2-Diacyl-sn-glycerol (R10952, EC 3.1.4.11). Catalysed by phosphatidylinositol phospholipase C, gamma-1: PLCG1; phosphatidylinositol phospholipase C, delta: PLCD4, PLCD3, PLCD1; phosphatidylinositol phospholipase C, beta: 103673552, PLCB1, PLCB4, PLCB3, 121099746; phosphatidylinositol phospholipase C, gamma-2: PLCG2; phosphatidylinositol phospholipase C, epsilon: PLCE1; phosphatidylinositol phospholipase C, zeta: PLCZ1.
* 1-Phosphatidyl-1D-myo-inositol 4-phosphate => 1-Phosphatidyl-D-myo-inositol. 1-Phosphatidyl-1D-myo-inositol 4-phosphate + H2O <=> 1-Phosphatidyl-D-myo-inositol + Orthophosphate (R11680, EC 3.1.3.-). Catalysed by phosphatidylinositol 4-phosphatase: SACM1L (103675131); phosphatidylinositol 4-phosphatase: INPP5F (103657758).
* 1-Phosphatidyl-D-myo-inositol => 1-Phosphatidyl-1D-myo-inositol 5-phosphate. ATP + 1-Phosphatidyl-D-myo-inositol <=> ADP + 1-Phosphatidyl-1D-myo-inositol 5-phosphate (R10951, EC 2.7.1.150). Catalysed by 1-phosphatidylinositol-3-phosphate 5-kinase: PIKFYVE.

## Other genes on the map
* CALM3 (103657204): calmodulin-3 [K02183]
* ITPR2 (103665275): inositol 1,4,5-trisphosphate receptor type 2 [K04959]
* ITPR3 (103665553): inositol 1,4,5-trisphosphate receptor type 3 [K04960]
* PRKCA (103665907): protein kinase C alpha type isoform X1 [K02677; EC 2.7.11.13]
* PRKCB (103668895): LOW QUALITY PROTEIN: protein kinase C beta type [K19662; EC 2.7.11.13]
* ITPR1 (103669597): inositol 1,4,5-trisphosphate receptor type 1 [K04958]
* CALM1 (103670304): calmodulin-1 isoform X1 [K02183]
* CALM2 (103671240): calmodulin-2 [K02183]
* PRKCG (103672914): protein kinase C gamma type [K19663; EC 2.7.11.13]
* 103676238: calmodulin [K02183]
* CALML3 (103676239): calmodulin-like protein 3 [K02183]
* BPNT2 (103677505): Golgi-resident adenosine 3',5'-bisphosphate 3'-phosphatase [K15759; EC 3.1.3.7]
* CALML4 (103679049): calmodulin-like protein 4 isoform X3 [K02183]
* CALML6 (103682041): calmodulin-like protein 6 [K02183]

## Compounds on the reference map, across all species
Calcium cation; myo-Inositol; CDP-diacylglycerol; Phosphatidate; 1,2-Diacyl-sn-glycerol; Inositol 1-phosphate; 1-Phosphatidyl-D-myo-inositol; Phytic acid; 1D-myo-Inositol 1,4-bisphosphate; 1D-myo-Inositol 1,3,4-trisphosphate; D-myo-Inositol 1,4,5-trisphosphate; 1D-myo-Inositol 1,3,4,5-tetrakisphosphate; 1-Phosphatidyl-1D-myo-inositol 4-phosphate; 1D-myo-Inositol 1,3,4,5,6-pentakisphosphate; myo-Inositol 4-phosphate; 1D-myo-Inositol 3-phosphate; D-myo-Inositol 1,3-bisphosphate; D-myo-Inositol 3,4-bisphosphate; 1D-myo-Inositol 1,3,4,6-tetrakisphosphate; 1-Phosphatidyl-1D-myo-inositol 3-phosphate; 1-Phosphatidyl-D-myo-inositol 4,5-bisphosphate; Phosphatidylinositol-3,4,5-trisphosphate; 1-Diphosinositol pentakisphosphate; 5-PP-InsP5; 1-Phosphatidyl-1D-myo-inositol 3,4-bisphosphate; 1D-myo-Inositol 1,4,5,6-tetrakisphosphate; 1-Phosphatidyl-1D-myo-inositol 3,5-bisphosphate; 1-Phosphatidyl-1D-myo-inositol 5-phosphate; 1D-myo-Inositol 1,5-bis(diphosphate) 2,3,4,6-tetrakisphosphate

## Related pathways
* Calcium signaling pathway; Endocytosis; PI3K-Akt signaling pathway; Focal adhesion
